Malonyl-CoA biosynthesis in Pelagicoccus albus

Class: Lipid metabolism. Proteins placed by automatic annotation (unreviewed entries).

Sub-pathway: malonyl-CoA from acetyl-CoA
Step 1 of 1: biotin carboxylase (EC 6.3.4.14). Genes: accC (H5P27_09785, A0A7X1E8G6)
  N(6)-biotinyl-L-lysyl-[protein] + hydrogencarbonate + ATP = N(6)-carboxybiotinyl-L-lysyl-[protein] + ADP + phosphate + H(+) [RHEA:13501]
Step 1 of 1: acetyl-CoA carboxytransferase (EC 2.1.3.15). Genes: accD (H5P27_01100, A0A7X1B2V8), accA (H5P27_16115, A0A7X1E9V1)
  N(6)-carboxybiotinyl-L-lysyl-[protein] + acetyl-CoA = N(6)-biotinyl-L-lysyl-[protein] + malonyl-CoA [RHEA:54728]
